Carbamoyl phosphate degradation in Vagococcus fessus

Class: Metabolic intermediate metabolism. Proteins placed by automatic annotation (unreviewed entries).

Sub-pathway: CO(2) and NH(3) from carbamoyl phosphate
Step 1 of 1: carbamate kinase (EC 2.7.2.2). Genes: CBF31_04945 (A0A430A7H9)
  hydrogencarbonate + NH4(+) + ATP = carbamoyl phosphate + ADP + H2O + H(+) [RHEA:10152]
